# Vesicle trafficking > ER export trafficking > vesicle tethering > TRAPP-I tethering complex > component TRAPPC5/TRS31

Organism: Sorghum bicolor
Source: MapMan bin assignment (PLAZA 5.0)

Genes assigned to this bin (2):
- LOC8058958 (trafficking protein particle complex subunit 5)
- LOC8071356 (trafficking protein particle complex subunit 5)

Identifier: 22.1.3.1.5
Parent bin: Vesicle trafficking > ER export trafficking > vesicle tethering > TRAPP-I tethering complex
